Pyridoxal 5'-phosphate salvage in Pyronema omphalodes CBS 100304

Class: Cofactor metabolism. Proteins placed by automatic annotation (unreviewed entries).

Other members. Genes: PCON_02448 (U4KTV3)
